Target: A0A8I6AQ43
Organism: Rattus norvegicus (translated from human by orthology)
Evidence: text mining, prediction, high-throughput screens or automatic expansion of pathway diagrams; not curated as such by hand
Identifier: A0A8I6AQ43

Text-mined or predicted regulation:
- Zfp263 regulates transcription of A0A8I6AQ43 [PAZAR, DoRothEA confidence D; PMID 19887448]
- Transcription factors without a cited paper, each regulates transcription of A0A8I6AQ43: A0A8I5ZMQ8, A6KC47, E2f4, Egr1, Foxa1, Gata2, Hnf4a, Spi1, Tfap2c [PAZAR, DoRothEA confidence D]; Jund [ENCODE-proximal]